L-arginine biosynthesis in Anopheles minimus

Class: Amino-acid biosynthesis. Proteins placed by automatic annotation (unreviewed entries).

Sub-pathway: L-arginine from L-ornithine and carbamoyl phosphate
Step 2 of 3: argininosuccinate synthase (EC 6.3.4.5). Genes: AMIN003722 (A0A182W065)
  L-citrulline + L-aspartate + ATP = 2-(N(omega)-L-arginino)succinate + AMP + diphosphate + H(+) [RHEA:10932]
